Regulon: MDP0000290409 targets
Species: Malus domestica
Database: PlantRegMap
Method: promoter scan with the factor's binding motif, no further support

Genes with the motif in their promoter (538):
MDP0000656304, MDP0000287482, MDP0000630821, MDP0000313905, MDP0000300035, MDP0000136140, MDP0000343219, MDP0000248039, MDP0000178660, MDP0000452572, MDP0000256628, MDP0000281846, MDP0000123954, MDP0000369762, MDP0000201682, MDP0000268153, MDP0000155745, MDP0000848515, MDP0000295231, MDP0000245830, MDP0000386316, MDP0000314016, MDP0000152947, MDP0000156421, MDP0000466875,
MDP0000095192, MDP0000178307, MDP0000198974, MDP0000919562, MDP0000248331, MDP0000251123, MDP0000320631, MDP0000232080, MDP0000287890, MDP0000193828, MDP0000803259, MDP0000319634, MDP0000272841, MDP0000296468, MDP0000214583, MDP0000240826, MDP0000293236, MDP0000229290, MDP0000131763, MDP0000255534, MDP0000288971, MDP0000359032, MDP0000149663, MDP0000219359, MDP0000348003,
MDP0000200254, MDP0000151119, MDP0000321075, MDP0000191266, MDP0000368043, MDP0000244424, MDP0000132677, MDP0000162592, MDP0000161978, MDP0000545221, MDP0000323611, MDP0000708887, MDP0000318276, MDP0000619638, MDP0000318032, MDP0000617424, MDP0000132451, MDP0000306593, MDP0000145449, MDP0000257309, MDP0000232623, MDP0000527687, MDP0000839828, MDP0000180245, MDP0000713068,
MDP0000216281, MDP0000813339, MDP0000186497, MDP0000653125, MDP0000561932, MDP0000331888, MDP0000705226, MDP0000302212, MDP0000161027, MDP0000274944, MDP0000402525, MDP0000881546, MDP0000911144, MDP0000165206, MDP0000328448, MDP0000175999, MDP0000921615, MDP0000121609, MDP0000233483, MDP0000361920, MDP0000740071, MDP0000137752, MDP0000593634, MDP0000230908, MDP0000926304,
MDP0000254055, MDP0000850449, MDP0000715622, MDP0000136351, MDP0000509428, MDP0000951463, MDP0000237298, MDP0000453715, MDP0000618306, MDP0000413972, MDP0000240404, MDP0000320775, MDP0000203813, MDP0000185796, MDP0000499035, MDP0000311620, MDP0000174469, MDP0000256989, MDP0000317221, MDP0000640601, MDP0000251255, MDP0000706981, MDP0000907489, MDP0000088431, MDP0000348749,
MDP0000163948, MDP0000406536, MDP0000306453, MDP0000228962, MDP0000871736, MDP0000863900, MDP0000291544, MDP0000507811, MDP0000202690, MDP0000294971, MDP0000258387, MDP0000297064, MDP0000157230, MDP0000914083, MDP0000277912, MDP0000427047, MDP0000151400, MDP0000258905, MDP0000164823, MDP0000425030, MDP0000465914, MDP0000146112, MDP0000320551, MDP0000728725, MDP0000203930,
MDP0000656111, MDP0000136383, MDP0000255005, MDP0000395867, MDP0000598249, MDP0000167866, MDP0000258057, MDP0000132535, MDP0000149102, MDP0000304937, MDP0000156156, MDP0000515187, MDP0000339332, MDP0000190067, MDP0000746905, MDP0000141028, MDP0000230682, MDP0000135530, MDP0000205391, MDP0000788371, MDP0000265345, MDP0000361180, MDP0000267592, MDP0000275550, MDP0000149008,
MDP0000333688, MDP0000774112, MDP0000270349, MDP0000869751, MDP0000830325, MDP0000294385, MDP0000431280, MDP0000940883, MDP0000329362, MDP0000387393, MDP0000928990, MDP0000203502, MDP0000200336, MDP0000191921, MDP0000269105, MDP0000192562, MDP0000204706, MDP0000149091, MDP0000802413, MDP0000282670, MDP0000647568, MDP0000578672, MDP0000473182, MDP0000523258, MDP0000575203,
MDP0000315049, MDP0000476035, MDP0000304601, MDP0000119634, MDP0000879781, MDP0000164478, MDP0000173754, MDP0000699611, MDP0000190405, MDP0000189783, MDP0000304472, MDP0000871598, MDP0000231051, MDP0000343887, MDP0000258498, MDP0000571533, MDP0000197415, MDP0000263959, MDP0000237977, MDP0000271173, MDP0000209651, MDP0000283355, MDP0000297417, MDP0000291259, MDP0000357474,
MDP0000298615, MDP0000248203, MDP0000222669, MDP0000437402, MDP0000273754, MDP0000659853, MDP0000233460, MDP0000191722, MDP0000192819, MDP0000309940, MDP0000191329, MDP0000212980, MDP0000195677, MDP0000308076, MDP0000306113, MDP0000850418, MDP0000765473, MDP0000877557, MDP0000194666, MDP0000580167, MDP0000130816, MDP0000153661, MDP0000882091, MDP0000165459, MDP0000293464,
MDP0000161757, MDP0000144744, MDP0000252393, MDP0000157382, MDP0000255356, MDP0000284993, MDP0000288088, MDP0000268250, MDP0000144583, MDP0000125159, MDP0000180195, MDP0000480581, MDP0000286465, MDP0000297566, MDP0000151185, MDP0000298546, MDP0000483979, MDP0000122345, MDP0000206996, MDP0000669370, MDP0000227882, MDP0000153587, MDP0000265093, MDP0000220549, MDP0000184736,
MDP0000267341, MDP0000179082, MDP0000213102, MDP0000330648, MDP0000148162, MDP0000121633, MDP0000302496, MDP0000313051, MDP0000303499, MDP0000757970, MDP0000478049, MDP0000265643, MDP0000139886, MDP0000646125, MDP0000174739, MDP0000258897, MDP0000297288, MDP0000656078, MDP0000324584, MDP0000478638, MDP0000295373, MDP0000294017, MDP0000711935, MDP0000313999, MDP0000195573,
MDP0000236483, MDP0000304668, MDP0000146116, MDP0000251155, MDP0000524742, MDP0000169170, MDP0000270114, MDP0000148461, MDP0000168498, MDP0000199371, MDP0000158077, MDP0000266259, MDP0000296346, MDP0000315050, MDP0000937193, MDP0000284274, MDP0000131597, MDP0000130874, MDP0000182886, MDP0000248514, MDP0000916873, MDP0000244138, MDP0000290415, MDP0000127244, MDP0000140099,
MDP0000306278, MDP0000310003, MDP0000394445, MDP0000130534, MDP0000615106, MDP0000139028, MDP0000263645, MDP0000271245, MDP0000198955, MDP0000695520, MDP0000627058, MDP0000289314, MDP0000275042, MDP0000219696, MDP0000733746, MDP0000219632, MDP0000913810, MDP0000263853, MDP0000275571, MDP0000436988, MDP0000155272, MDP0000284922, MDP0000296656, MDP0000312578, MDP0000235699,
MDP0000283879, MDP0000260457, MDP0000233800, MDP0000700383, MDP0000391248, MDP0000138081, MDP0000299906, MDP0000692392, MDP0000681158, MDP0000169985, MDP0000183176, MDP0000316192, MDP0000334305, MDP0000199795, MDP0000203096, MDP0000320827, MDP0000524493, MDP0000193700, MDP0000753788, MDP0000179760, MDP0000234031, MDP0000733075, MDP0000578360, MDP0000235097, MDP0000284554,
MDP0000279392, MDP0000186806, MDP0000231031, MDP0000169843, MDP0000167937, MDP0000139219, MDP0000563240, MDP0000145833, MDP0000189373, MDP0000127442, MDP0000846853, MDP0000280845, MDP0000201854, MDP0000178582, MDP0000272778, MDP0000129445, MDP0000238556, MDP0000660229, MDP0000916280, MDP0000302668, MDP0000315865, MDP0000263883, MDP0000159961, MDP0000250223, MDP0000274737,
MDP0000800788, MDP0000714571, MDP0000257614, MDP0000260590, MDP0000184409, MDP0000347017, MDP0000148815, MDP0000186907, MDP0000237825, MDP0000871591, MDP0000381936, MDP0000129644, MDP0000930575, MDP0000146365, MDP0000368591, MDP0000264408, MDP0000192151, MDP0000761538, MDP0000595671, MDP0000312601, MDP0000595259, MDP0000280351, MDP0000232179, MDP0000276218, MDP0000311255,
MDP0000253214, MDP0000298200, MDP0000757192, MDP0000699004, MDP0000470237, MDP0000935322, MDP0000292490, MDP0000159527, MDP0000135011, MDP0000878404, MDP0000206910, MDP0000255517, MDP0000127458, MDP0000231555, MDP0000358955, MDP0000226253, MDP0000235605, MDP0000164158, MDP0000824358, MDP0000170301, MDP0000523010, MDP0000213340, MDP0000573521, MDP0000234645, MDP0000264861,
MDP0000928608, MDP0000135504, MDP0000138513, MDP0000237580, MDP0000897593, MDP0000285714, MDP0000281672, MDP0000532260, MDP0000170512, MDP0000749149, MDP0000263776, MDP0000324583, MDP0000704111, MDP0000420838, MDP0000119551, MDP0000256052, MDP0000260121, MDP0000545274, MDP0000298008, MDP0000300859, MDP0000211728, MDP0000298208, MDP0000673264, MDP0000138170, MDP0000449494,
MDP0000149007, MDP0000147044, MDP0000135672, MDP0000624059, MDP0000856184, MDP0000366752, MDP0000168894, MDP0000262149, MDP0000260722, MDP0000317464, MDP0000253264, MDP0000159559, MDP0000449345, MDP0000819605, MDP0000300492, MDP0000326735, MDP0000234147, MDP0000875867, MDP0000842586, MDP0000608884, MDP0000899855, MDP0000425909, MDP0000223345, MDP0000303916, MDP0000253721,
MDP0000580309, MDP0000249090, MDP0000817891, MDP0000290071, MDP0000052541, MDP0000210595, MDP0000275608, MDP0000319112, MDP0000130537, MDP0000252965, MDP0000156775, MDP0000294744, MDP0000203958, MDP0000000999, MDP0000128470, MDP0000426374, MDP0000195929, MDP0000534782, MDP0000283058, MDP0000332388, MDP0000204777, MDP0000761243, MDP0000367954, MDP0000036388, MDP0000180565,
MDP0000768699, MDP0000273079, MDP0000175195, MDP0000201085, MDP0000579961, MDP0000168216, MDP0000171770, MDP0000213570, MDP0000320684, MDP0000630192, MDP0000216553, MDP0000128506, MDP0000228682
